One subsystem of EMBL GEMs Luteimonas mephitis DSM 12574, a genome-scale metabolic model of Luteimonas mephitis DSM 12574: 25 reactions and 17 genes.
The model file names no subsystems; reactions are grouped by the subsystem or pathway that their identifiers have in BiGG, VMH, KEGG or MetaCyc, so a group may be only a fragment of its pathway.

1. D-alanine-D-alanine dipeptidase, EC 3.4.13.22
   D-Alanyl-D-alanine + H2O → 2 D-Alanine  (cytosol)
   Genes: WP_036135514.1

2. D alanine D alanine dipeptidase, EC 3.4.13.22
   D-Alanyl-D-alanine + H2O → 2 D-Alanine  (periplasm)

3. Murein D,D-endopeptidase (murein4px4px4p) (periplasm)
   H2O + Three disacharide linked murein units (tetrapeptide crosslinked tetrapeptide (A2pm->D-ala) & tetrapeptide corsslinked tetrapeptide (A2pm->D-ala)) (middle of chain) → Three disacharide linked murein units (tetrapeptide crosslinked tetrapeptide (A2pm->D-ala), one uncrosslinked tetrapaptide) (middle of chain)  (periplasm)

4. Murein lytic transglycosylase (murein4px4p4p) (periplasm)
   Three disacharide linked murein units (tetrapeptide crosslinked tetrapeptide (A2pm->D-ala), one uncrosslinked tetrapaptide) (middle of chain) → N-Acetyl-D-glucosamine(anhydrous)N-Acetylmuramyl-tetrapeptide + Two disacharide linked murein units, tetrapeptide corsslinked tetrapeptide (A2pm->D-ala) (middle of chain)  (periplasm)
   Genes: WP_027079360.1 or WP_027079808.1 or WP_027081035.1 or WP_084500175.1

5. N-Acetyl-D-glucosamine(anhydrous)N-Acetylmuramyl-tetrapeptide amidase (periplasm)
   N-Acetyl-D-glucosamine(anhydrous)N-Acetylmuramyl-tetrapeptide + H2O → L-alanine-D-glutamate-meso-2,6-diaminoheptanedioate-D-alanine + N-Acetyl-D-glucosamine(anhydrous)N-Acetylmuramic acid  (periplasm)
   Genes: WP_051176142.1

6. Tetrapeptide (LalaDgluMdapDala) transport via ABC system (periplasm)
   ATP [cytosol] + H2O [cytosol] + L-alanine-D-glutamate-meso-2,6-diaminoheptanedioate-D-alanine [periplasm] → L-alanine-D-glutamate-meso-2,6-diaminoheptanedioate-D-alanine [cytosol] + ADP [cytosol] + H+ [cytosol] + Phosphate [cytosol]

7. UDP-N-acetylmuramate:L-alanyl-gamma-D-glutamyl-meso-diaminopimelate-D-alanine ligase
   L-alanine-D-glutamate-meso-2,6-diaminoheptanedioate-D-alanine + ATP + UDP-N-acetylmuramate → ADP + H+ + Phosphate + UDP-N-acetylmuramoyl-L-alanyl-D-gamma-glutamyl-meso-2,6-diaminopimelate-D-alanine  (cytosol)
   Genes: WP_051175940.1

8. UDP-N-acetylmuramoyl-L-alanyl-D-gamma-glutamyl-meso-2,6-diaminopimelate-D-alanine L,D-carboxypeptidase
   H2O + UDP-N-acetylmuramoyl-L-alanyl-D-gamma-glutamyl-meso-2,6-diaminopimelate-D-alanine → D-Alanine + UDP-N-acetylmuramoyl-L-alanyl-D-gamma-glutamyl-meso-2,6-diaminopimelate  (cytosol)

9. GlcNAc-anhMurNAc transport in via proton symport (periplasm)
   N-Acetyl-D-glucosamine(anhydrous)N-Acetylmuramic acid [periplasm] + H+ [periplasm] → N-Acetyl-D-glucosamine(anhydrous)N-Acetylmuramic acid [cytosol] + H+ [cytosol]
   Genes: WP_027079629.1

10. N-Acetyl-D-glucosamine(anhydrous)N-Acetylmuramyl beta -1,4-N-acetylglucosaminidase
   N-Acetyl-D-glucosamine(anhydrous)N-Acetylmuramic acid + H2O → N-Acetyl-D-glucosamine + 1,6-anhydrous-N-Acetylmuramate  (cytosol)
   Genes: WP_027081337.1

11. N-acetylglucosamine kinase, EC 2.7.1.59
   N-Acetyl-D-glucosamine + ATP → N-Acetyl-D-glucosamine 6-phosphate + ADP + H+  (cytosol)

12. 1,6-anhydrous-N-Acetylmuramate kinase
   1,6-anhydrous-N-Acetylmuramate + ATP + H2O → N-acetylmuramate 6-phosphate + ADP + H+  (cytosol)
   Genes: WP_027079630.1

13. GlcNAc-anhMurNAc tetrapeptide transport in via proton symport (periplasm)
   N-Acetyl-D-glucosamine(anhydrous)N-Acetylmuramyl-tetrapeptide [periplasm] + H+ [periplasm] → N-Acetyl-D-glucosamine(anhydrous)N-Acetylmuramyl-tetrapeptide [cytosol] + H+ [cytosol]
   Genes: WP_027079629.1

14. N-Acetyl-D-glucosamine(anhydrous)N-Acetylmuramyl-tetrapeptide beta -1,4-N-acetylglucosaminidase
   N-Acetyl-D-glucosamine(anhydrous)N-Acetylmuramyl-tetrapeptide + H2O → N-Acetyl-D-glucosamine + 1,6-anhydrous-N-Acetylmuramyl-tetrapeptide  (cytosol)
   Genes: WP_027081337.1

15. Anhydrous-N-Acetylmuramyl-tetrapeptide amidase
   1,6-anhydrous-N-Acetylmuramyl-tetrapeptide + H2O → L-alanine-D-glutamate-meso-2,6-diaminoheptanedioate-D-alanine + 1,6-anhydrous-N-Acetylmuramate  (cytosol)

16. Murein D,D-endopeptidase (murein4px4p) (periplasm)
   H2O + Two disacharide linked murein units, tetrapeptide corsslinked tetrapeptide (A2pm->D-ala) (middle of chain) → Two linked disacharide tetrapeptide murein units (uncrosslinked, middle of chain)  (periplasm)

17. Murein lytic transglycosylase (murein4p4p) (periplasm)
   Two linked disacharide tetrapeptide murein units (uncrosslinked, middle of chain) → 2 N-Acetyl-D-glucosamine(anhydrous)N-Acetylmuramyl-tetrapeptide  (periplasm)
   Genes: WP_027079360.1 or WP_027079808.1 or WP_027081035.1 or WP_084500175.1

18. Murein L,D-endopeptidase (murein3px3p) (periplasm)
   H2O + Two disacharide linked murein units, tripeptide crosslinked tripeptide (A2pm->A2pm) (middle of chain) → Two linked disacharide tripeptide murein units (uncrosslinked, middle of chain)  (periplasm)
   Genes: WP_027080144.1 or WP_027080505.1 or WP_027081123.1 or WP_027081203.1 or WP_084499647.1 or WP_084499719.1 or WP_084500098.1

19. Murein lytic transglycosylase (murein3p3p) (periplasm)
   Two linked disacharide tripeptide murein units (uncrosslinked, middle of chain) → 2 N-Acetyl-D-glucosamine(anhydrous)N-Acetylmuramyl-tripeptide  (periplasm)
   Genes: WP_027079360.1 or WP_027079808.1 or WP_027081035.1 or WP_084500175.1

20. GlcNAc-anhMurNAc tripeptide transport in via proton symport (periplasm)
   N-Acetyl-D-glucosamine(anhydrous)N-Acetylmuramyl-tripeptide [periplasm] + H+ [periplasm] → N-Acetyl-D-glucosamine(anhydrous)N-Acetylmuramyl-tripeptide [cytosol] + H+ [cytosol]
   Genes: WP_027079629.1

21. N-Acetyl-D-glucosamine(anhydrous)N-Acetylmuramyl-tripeptide beta -1,4-N-acetylglucosaminidase
   N-Acetyl-D-glucosamine(anhydrous)N-Acetylmuramyl-tripeptide + H2O → N-Acetyl-D-glucosamine + 1,6-anhydrous-N-Acetylmuramyl-tripeptide  (cytosol)
   Genes: WP_027081337.1

22. Anhydrous-N-Acetylmuramyl-tripeptide amidase
   1,6-anhydrous-N-Acetylmuramyl-tripeptide + H2O → L-alanine-D-glutamate-meso-2,6-diaminoheptanedioate + 1,6-anhydrous-N-Acetylmuramate  (cytosol)

23. UDP-N-acetylmuramate:L-alanyl-gamma-D-glutamyl-meso-diaminopimelate ligase
   L-alanine-D-glutamate-meso-2,6-diaminoheptanedioate + ATP + UDP-N-acetylmuramate → ADP + H+ + Phosphate + UDP-N-acetylmuramoyl-L-alanyl-D-gamma-glutamyl-meso-2,6-diaminopimelate  (cytosol)
   Genes: WP_051175940.1

24. Murein L,D-endopeptidase (murein5px3p) (periplasm)
   H2O + Two disacharide linked murein units, pentapeptide corsslinked tripeptide (A2pm->A2pm) (middle of chain) → Two linked disacharide pentapeptide and tripeptide murein units (uncrosslinked, middle of chain)  (periplasm)
   Genes: WP_027080144.1 or WP_027080505.1 or WP_027081123.1 or WP_027081203.1 or WP_084499647.1 or WP_084499719.1 or WP_084500098.1

25. Murein lytic transglycosylase (murein4p3p) (periplasm)
   Two linked disacharide tetrapeptide and tripeptide murein units (uncrosslinked, middle of chain) → N-Acetyl-D-glucosamine(anhydrous)N-Acetylmuramyl-tripeptide + N-Acetyl-D-glucosamine(anhydrous)N-Acetylmuramyl-tetrapeptide  (periplasm)
   Genes: WP_027079360.1 or WP_027079808.1 or WP_027081035.1 or WP_084500175.1

Subsystem: Murein Recycling